Lipid metabolism > fatty acid biosynthesis > acetyl-CoA carboxylation > polymeric acetyl-CoA carboxylase complex > BC-BCCP-BADC subcomplex > regulatory subunit (BADC)
Gossypium hirsutum, MapMan bin assignment (PLAZA 5.0)

Identifier: 5.1.3.2.3.3
Parent bin: Lipid metabolism > fatty acid biosynthesis > acetyl-CoA carboxylation > polymeric acetyl-CoA carboxylase complex > BC-BCCP-BADC subcomplex

Genes assigned to this bin (8):
Gohir.A13G014000, Gohir.D13G015100, Gohir.A06G160150, Gohir.D10G075100, Gohir.A13G013900, Gohir.A10G076300, Gohir.D13G015200, Gohir.D06G166101
